Organism: Mucilaginibacter terrenus. Proteins placed by automatic annotation (unreviewed entries).

Sub-pathway: (S)-tetrahydrodipicolinate from L-aspartate
Step 1 of 4: aspartate kinase (EC 2.7.2.4). Genes: DYU05_04575 (A0A3E2NV54), DYU05_07225 (A0A3E2NWZ3)
  L-aspartate + ATP = 4-phospho-L-aspartate + ADP [RHEA:23776]
Step 1 of 4: aspartate kinase (EC 2.7.2.4); homoserine dehydrogenase (EC 1.1.1.3). Genes: DYU05_11805 (A0A3E2NRA3)
  L-aspartate + ATP = 4-phospho-L-aspartate + ADP [RHEA:23776]
  L-homoserine + NADP(+) = L-aspartate 4-semialdehyde + NADPH + H(+) [RHEA:15761]
  L-homoserine + NAD(+) = L-aspartate 4-semialdehyde + NADH + H(+) [RHEA:15757]
Step 2 of 4: aspartate-semialdehyde dehydrogenase (EC 1.2.1.11). Genes: asd (DYU05_17460, A0A3E2NKV0)
  L-aspartate 4-semialdehyde + phosphate + NADP(+) = 4-phospho-L-aspartate + NADPH + H(+) [RHEA:24284]
Step 3 of 4: 4-hydroxy-tetrahydrodipicolinate synthase (EC 4.3.3.7). Genes: dapA (DYU05_16395, A0A3E2NMJ2)
  L-aspartate 4-semialdehyde + pyruvate = (2S,4S)-4-hydroxy-2,3,4,5-tetrahydrodipicolinate + H2O + H(+) [RHEA:34171]

Sub-pathway: DL-2,6-diaminopimelate from LL-2,6-diaminopimelate
Step 1 of 1: diaminopimelate epimerase (EC 5.1.1.7). Genes: dapF (DYU05_19140, A0A3E2NK69)
  (2S,6S)-2,6-diaminopimelate = meso-2,6-diaminopimelate [RHEA:15393]

Sub-pathway: L-lysine from DL-2,6-diaminopimelate
Step 1 of 1: diaminopimelate decarboxylase (EC 4.1.1.20). Genes: lysA (DYU05_07220, A0A3E2NWN9)
  meso-2,6-diaminopimelate + H(+) = L-lysine + CO2 [RHEA:15101]

Pathway: L-lysine biosynthesis via DAP pathway (amino-acid biosynthesis) in Mucilaginibacter terrenus.
